Organism: Rickettsiella grylli. Proteins placed by automatic annotation (unreviewed entries).

Sub-pathway: protein N(6)-(lipoyl)lysine from octanoyl-[acyl-carrier-protein]
Step 1 of 2: lipoyl(octanoyl) transferase (EC 2.3.1.181). Genes: lipB (RICGR_1453, A8PQ92)
  octanoyl-[ACP] + L-lysyl-[protein] = N(6)-octanoyl-L-lysyl-[protein] + holo-[ACP] + H(+) [RHEA:17665]
Step 2 of 2: lipoyl synthase (EC 2.8.1.8). Genes: lipA (RICGR_1454, A8PQ93)
  [[Fe-S] cluster scaffold protein carrying a second [4Fe-4S](2+) cluster] + N(6)-octanoyl-L-lysyl-[protein] + 2 oxidized [2Fe-2S]-[ferredoxin] + 2 S-adenosyl-L-methionine + 4 H(+) = [[Fe-S] cluster scaffold protein] + N(6)-[(R)-dihydrolipoyl]-L-lysyl-[protein] + 4 Fe(3+) + 2 hydrogen sulfide + 2 5'-deoxyadenosine + 2 L-methionine + 2 reduced [2Fe-2S]-[ferredoxin] [RHEA:16585]

Pathway: protein lipoylation via endogenous pathway (protein modification) in Rickettsiella grylli.
